Pathway: Penicillin and cephalosporin biosynthesis - Pseudomonas citronellolis
KEGG pathway pcq00311
Organism: Pseudomonas citronellolis (Prokaryotes > Bacteria > other Gammaproteobacteria > Pseudomonas)
Projected from a reference pathway through KEGG orthologs, so not all of it need apply to this organism.
Class: Metabolism > Biosynthesis of other secondary metabolites

Penicillins (Penams) and cephalosporins (cephems) are beta-lactam antibiotics containing 6-aminopenicillanate (6-APA) and 7-aminocephalosporanate (7-ACA) nuclei, respectively. 6-APA and 7-ACA are key intermediates for a variety of semisynthetic penicillin and cephalosporin derivatives. Penicillins are produced only by fungi, while cephalosporins (including cephamycins) are produced by fungi and bacteria. Both antibiotics are synthesized from L-2-aminoadipate, L-cysteine and L-valine through a common pathway. It starts with the condensation of these three amino acids by the non-ribosomal peptide synthetase to form the tripeptide delta-(L-2-aminoadipyl)-L-cysteinyl-D-valine (ACV). The linear ACV tripeptide is then converted to bicyclic isopenicillin N by isopenicillin N synthase, in which the beta-lactam ring is formed. Isopenicillin N is the branch point of penicillin and cephalosporin pathways.

Reactions:
- Penicillin => 6-Aminopenicillanate. Penicillin + H2O <=> Carboxylate + 6-Aminopenicillanate (R02170, EC 3.5.1.11). Catalysed by penicillin G amidase: quiP_2 (PcP3B5_59700).
- Penicillin => Penicilloic acid. Penicillin + H2O <=> Penicilloic acid (R06363, EC 3.5.2.6). Catalysed by beta-lactamase class A: blaP (PcP3B5_44400).

Other genes on the map:
- PcP3B5_28410: Acyl-coenzyme A:6-aminopenicillanic acid acyl-transferase [K19200]
